Cell cycle organisation > mitosis and meiosis > sister chromatid separation > cohesin loading > SCC2-SCC4 adherin complex
Medicago truncatula, MapMan bin assignment (PLAZA 5.0)

Identifier: 13.3.4.2.1
Parent bin: Cell cycle organisation > mitosis and meiosis > sister chromatid separation > cohesin loading
Child terms with annotated genes: Cell cycle organisation > mitosis and meiosis > sister chromatid separation > cohesin loading > SCC2-SCC4 adherin complex > adherin (SCC2) (1); Cell cycle organisation > mitosis and meiosis > sister chromatid separation > cohesin loading > SCC2-SCC4 adherin complex > adherin (SCC4) (4)

Cell cycle organisation > mitosis and meiosis > sister chromatid separation > cohesin loading > SCC2-SCC4 adherin complex > adherin (SCC2) (1):
Medtr6g015060

Cell cycle organisation > mitosis and meiosis > sister chromatid separation > cohesin loading > SCC2-SCC4 adherin complex > adherin (SCC4) (4):
Medtr5g075970, Medtr5g078560, Medtr6g049450, Medtr6g051400
